Path2Models BMID000000141846: Betalain biosynthesis
Organism: Coccidioides immitis (strain RS)
4 reactions and 3 genes.
The model assigns no subsystems; reactions are grouped by the KEGG pathway of their KEGG reaction, so a group may be only a fragment of its pathway. Arrows are two-way because the pipeline did not curate directions.

- H(+) + S-adenosyl-L-homocysteine + 3-methoxytyramine <=> S-adenosyl-L-methionine + dopamine in the intracellular. S-Adenosyl-L-methionine:catechol O-methyltransferase (EC 2.1.1.6), encoded by CIMG_06092. KEGG R04301.
- H(+) + L-dopa zwitterion <=> CO(2) + dopamine in the intracellular. 3,4-Dihydroxy-L-phenylalanine carboxy-lyase (EC 4.1.1.25, 4.1.1.28), encoded by CIMG_08453. KEGG R02080.
- dioxygen + 2 L-tyrosine zwitterion <=> 2 L-dopa zwitterion in the intracellular. 1,2-Benzenediol:oxygen oxidoreductase (EC 1.10.3.1, 1.14.18.1), encoded by CIMG_07314. KEGG R00031, R00731.
- L-dopa zwitterion + dioxygen + L-tyrosine zwitterion <=> L-dopaquinone zwitterion + H2O + L-dopa zwitterion in the intracellular. L-Tyrosine,L-dopa:oxygen oxidoreductase (EC 1.10.3.1, 1.14.18.1), encoded by CIMG_07314. KEGG R02078.

Genes: CIMG_06092, CIMG_08453, CIMG_07314